AMP biosynthesis via salvage pathway in Kozakia baliensis

Class: Purine metabolism. Proteins placed by automatic annotation (unreviewed entries).

Sub-pathway: AMP from ADP
Step 1 of 1: adenylate kinase (EC 2.7.4.3). Genes: adk (A0U89_09720, A0A1D8UUN9)
  AMP + ATP = 2 ADP [RHEA:12973]

Sub-pathway: AMP from adenine
Step 1 of 1: adenine phosphoribosyltransferase (EC 2.4.2.7). Genes: apt (A0U89_12840, A0A1D8UXF7)
  AMP + diphosphate = 5-phospho-alpha-D-ribose 1-diphosphate + adenine [RHEA:16609]
